One subsystem of EMBL GEMs Clostridium josui JCM 17888, a genome-scale metabolic model of Clostridium josui JCM 17888: 102 reactions and 91 genes.
The model file names no subsystems; reactions are grouped by the subsystem or pathway that their identifiers have in BiGG, VMH, KEGG or MetaCyc, so a group may be only a fragment of its pathway.

1. Acyl-carrier protein synthase, EC 2.7.8.7
   Apoprotein + CoA => Acyl carrier protein + H+ + Adenosine 3',5'-bisphosphate  (cytosol)
   Genes: WP_051461070.1

2. 4-aminobenzoate synthase, EC 4.1.3.38
   4-amino-4-deoxychorismate => 4-Aminobenzoate + H+ + Pyruvate  (cytosol)
   Genes: WP_024833699.1

3. Dihydropteroate synthase, EC 2.5.1.15
   4-Aminobenzoate + 6-hydroxymethyl-dihydropterin pyrophosphate => Dihydropteroate + Diphosphate  (cytosol)
   Genes: WP_024831667.1

4. Dihydrofolate synthase, EC 6.3.2.17
   ATP + Dihydropteroate + L-Glutamate => ADP + 7,8-Dihydrofolate + H+ + Phosphate  (cytosol)
   Genes: WP_024833675.1

5. Dihydrofolate reductase, EC 1.5.1.3
   7,8-Dihydrofolate + H+ + NADPH <=> NADP+ + 5,6,7,8-Tetrahydrofolate  (cytosol)
   Genes: WP_024831687.1

6. 1-deoxy-D-xylulose 5-phosphate synthase, EC 2.2.1.7
   Glyceraldehyde 3-phosphate + H+ + Pyruvate => CO2 + 1-deoxy-D-xylulose 5-phosphate  (cytosol)
   Genes: WP_024831195.1

7. 1-deoxy-D-xylulose reductoisomerase, EC 1.1.1.267
   1-deoxy-D-xylulose 5-phosphate + H+ + NADPH => 2-C-methyl-D-erythritol 4-phosphate + NADP+  (cytosol)
   Genes: WP_024833907.1

8. 2-C-methyl-D-erythritol 4-phosphate cytidylyltransferase, EC 2.7.7.60
   2-C-methyl-D-erythritol 4-phosphate + CTP + H+ => 4-(cytidine 5'-diphospho)-2-C-methyl-D-erythritol + Diphosphate  (cytosol)
   Genes: WP_024833030.1

9. 4-(cytidine 5'-diphospho)-2-C-methyl-D-erythritol kinase, EC 2.7.1.148
   4-(cytidine 5'-diphospho)-2-C-methyl-D-erythritol + ATP => 2-phospho-4-(cytidine 5'-diphospho)-2-C-methyl-D-erythritol + ADP + H+  (cytosol)
   Genes: WP_024832716.1

10. 2-C-methyl-D-erythritol 2,4-cyclodiphosphate synthase, EC 4.6.1.12
   2-phospho-4-(cytidine 5'-diphospho)-2-C-methyl-D-erythritol => 2-C-methyl-D-erythritol 2,4-cyclodiphosphate + CMP  (cytosol)
   Genes: WP_024833032.1

11. 2C-methyl-D-erythritol 2,4 cyclodiphosphate dehydratase
   2-C-methyl-D-erythritol 2,4-cyclodiphosphate + NADH => 1-hydroxy-2-methyl-2-(E)-butenyl 4-diphosphate + H2O + NAD+  (cytosol)
   Genes: WP_024833909.1

12. 1-hydroxy-2-methyl-2-(E)-butenyl 4-diphosphate reductase (dmpp), EC 1.17.1.2
   H+ + 1-hydroxy-2-methyl-2-(E)-butenyl 4-diphosphate + NADH => Dimethylallyl diphosphate + H2O + NAD+  (cytosol)
   Genes: WP_024834338.1

13. Dimethylallyltranstransferase, EC 2.5.1.1
   Dimethylallyl diphosphate + Isopentenyl diphosphate => Geranyl diphosphate + Diphosphate  (cytosol)
   Genes: WP_024831197.1

14. Geranyltranstransferase, EC 2.5.1.10
   Geranyl diphosphate + Isopentenyl diphosphate => Farnesyl diphosphate + Diphosphate  (cytosol)
   Genes: WP_024831197.1

15. Octaprenyl pyrophosphate synthase, EC 2.5.1.90
   Farnesyl diphosphate + 5 Isopentenyl diphosphate => All-trans-Octaprenyl diphosphate + 5 Diphosphate  (cytosol)

16. 1,4-dihydroxy-2-naphthoate octaprenyltransferase
   1,4-Dihydroxy-2-naphthoate + All-trans-Octaprenyl diphosphate => 2-Demethylmenaquinone 8 + CO2 + H+ + Diphosphate  (cytosol)
   Genes: WP_024833369.1

17. S-adenosylmethione:2-demethylmenaquinone methyltransferase
   2-Demethylmenaquinone 8 + S-Adenosyl-L-methionine => S-Adenosyl-L-homocysteine + H+ + Menaquinone 8  (cytosol)
   Genes: WP_024833794.1

18. L-aspartate oxidase
   L-Aspartate + Menaquinone 8 => H+ + Iminoaspartate + Menaquinol 8  (cytosol)
   Genes: WP_024832680.1

19. Quinolinate synthase, EC 2.5.1.72
   Dihydroxyacetone phosphate + Iminoaspartate => 2 H2O + Phosphate + Quinolinate  (cytosol)
   Genes: WP_081741747.1

20. Nicotinate-nucleotide diphosphorylase (carboxylating), EC 2.4.2.19
   2 H+ + 5-Phospho-alpha-D-ribose 1-diphosphate + Quinolinate => CO2 + Nicotinate D-ribonucleotide + Diphosphate  (cytosol)
   Genes: WP_024832679.1

21. Undecaprenyl diphosphate synthase, EC 2.5.1, 2.5.1.31, 2.5.1.
   Farnesyl diphosphate + 8 Isopentenyl diphosphate => 8 Diphosphate + Undecaprenyl diphosphate  (cytosol)
   Genes: WP_024833905.1

22. 1-hydroxy-2-methyl-2-(E)-butenyl 4-diphosphate reductase (ipdp), EC 1.17.1.2
   H+ + 1-hydroxy-2-methyl-2-(E)-butenyl 4-diphosphate + NADH => H2O + Isopentenyl diphosphate + NAD+  (cytosol)
   Genes: WP_024834338.1

23. Pyridoxine 5'-phosphate synthase
   1-deoxy-D-xylulose 5-phosphate + NAD+ + O-Phospho-4-hydroxy-L-threonine => CO2 + H+ + 2 H2O + NADH + Pyridoxine 5'-phosphate + Phosphate  (cytosol)
   Genes: WP_024833270.1

24. Pyridoxine 5-phosphate phosphatase, EC 3.1.3.74
   H2O + Pyridoxine 5'-phosphate => Phosphate + Pyridoxine  (cytosol)
   Genes: WP_024831557.1

25. Thiazole phosphate synthesis
   ATP + L-Cysteine + 1-deoxy-D-xylulose 5-phosphate + L-Tyrosine => 4-Methyl-5-(2-phosphoethyl)-thiazole + L-Alanine + AMP + CO2 + H+ + H2O + Diphosphate + 4-Hydroxy-benzyl alcohol  (cytosol)
   Genes: WP_024832411.1 or WP_024833356.1 or WP_024833358.1 or (WP_024833357.1 and WP_024834379.1)

26. Thiamine-phosphate diphosphorylase, EC 2.5.1.3
   2-Methyl-4-amino-5-hydroxymethylpyrimidine diphosphate + 4-Methyl-5-(2-phosphoethyl)-thiazole + H+ => Diphosphate + Thiamin monophosphate  (cytosol)
   Genes: WP_024831305.1 or WP_024831308.1 or WP_024833354.1

27. Thiamine-phosphate kinase, EC 2.7.4.16
   ATP + Thiamin monophosphate => ADP + Thiamine diphosphate  (cytosol)

28. Acidphosphatase, EC 3.1.3.2
   2 H2O + Thiamine diphosphate => H+ + 2 Phosphate + Thiamin  (cytosol)

29. Alanine transaminase
   L-Alanine + Pyridoxal 5'-phosphate => Pyridoxamine 5'-phosphate + Pyruvate  (cytosol)
   Genes: WP_024834382.1

30. Pyridoxamine 5'-phosphate oxidase, EC 1.4.3.5
   H2O + O2 + Pyridoxamine 5'-phosphate => Hydrogen peroxide + Ammonium + Pyridoxal 5'-phosphate  (cytosol)

31. D-alanine transaminase
   D-Alanine + Pyridoxal 5'-phosphate => Pyridoxamine 5'-phosphate + Pyruvate  (cytosol)
   Genes: WP_024834382.1

32. 4-amino-2-methyl-5-phosphomethylpyrimidine synthetase
   5-amino-1-(5-phospho-D-ribosyl)imidazole + H2O + NAD+ => 4-Amino-2-methyl-5-phosphomethylpyrimidine + 2 Formate + 3 H+ + NADH  (cytosol)
   Genes: WP_024831307.1

33. Phosphomethylpyrimidine kinase, EC 2.7.4.7
   4-Amino-2-methyl-5-phosphomethylpyrimidine + ATP => 2-Methyl-4-amino-5-hydroxymethylpyrimidine diphosphate + ADP  (cytosol)
   Genes: WP_024831308.1

34. Aspartate 1-decarboxylase, EC 4.1.1.15
   L-Aspartate + H+ => Beta-Alanine + CO2  (cytosol)
   Genes: WP_024833281.1 or WP_024834282.1

35. Pantothenate synthase, EC 6.3.2.1
   Beta-Alanine + ATP + (R)-Pantoate => AMP + H+ + (R)-Pantothenate + Diphosphate  (cytosol)
   Genes: WP_024834281.1

36. Pantothenate kinase, EC 2.7.1.33
   ATP + (R)-Pantothenate => D-4'-Phosphopantothenate + ADP + H+  (cytosol)
   Genes: WP_024832816.1 or WP_024834629.1

37. Phosphopantothenate-cysteine ligase, EC 6.3.2.5
   D-4'-Phosphopantothenate + CTP + L-Cysteine => N-((R)-4-Phosphopantothenoyl)-L-cysteine + CMP + H+ + Diphosphate  (cytosol)
   Genes: WP_024832424.1 or WP_024832425.1

38. Phosphopantothenoylcysteine decarboxylase, EC 4.1.1.36
   N-((R)-4-Phosphopantothenoyl)-L-cysteine + H+ => CO2 + Pantetheine 4'-phosphate  (cytosol)
   Genes: WP_024832424.1 or WP_024832425.1

39. Pantetheine-phosphate adenylyltransferase, EC 2.7.7.3
   ATP + H+ + Pantetheine 4'-phosphate => Dephospho-CoA + Diphosphate  (cytosol)
   Genes: WP_024834097.1

40. Dephospho-CoA kinase, EC 2.7.1.24
   ATP + Dephospho-CoA => ADP + CoA + H+  (cytosol)
   Genes: WP_034847041.1

41. L-aspartate oxidase
   L-Aspartate + Ubiquinone-8 => H+ + Iminoaspartate + Ubiquinol-8  (cytosol)
   Genes: WP_024832680.1

42. L-aspartate oxidase, EC 1.5.99
   L-Aspartate + Fumarate => H+ + Iminoaspartate + Succinate  (cytosol)
   Genes: WP_024832680.1

43. L-aspartate oxidase, EC 1.4.3.16
   L-Aspartate + O2 => H+ + Hydrogen peroxide + Iminoaspartate  (cytosol)
   Genes: WP_024832680.1

44. Biotin synthase, EC 2.8.1.6
   Dethiobiotin + 2 Sulfur <=> Biotin + Hydrogen sulfide  (cytosol)
   Genes: WP_024832426.1

45. Biotin synthase, EC 2.8.1.6
   S-Adenosyl-L-methionine + Dethiobiotin + Sulfur => Biotin + 5'-Deoxyadenosine + H+ + L-Methionine  (cytosol)
   Genes: WP_024831263.1

46. 5'-deoxyadenosine nuclosidase
   5'-Deoxyadenosine + H2O => 5'-deoxyribose + Adenine  (cytosol)
   Genes: WP_024831575.1

47. Cobinamide adenyltransferase, EC 2.5.1.17
   ATP + Cobinamide + H+ <=> Adenosyl cobinamide + Inorganic triphosphate  (cytosol)
   Genes: WP_024831664.1 or WP_024832140.1

48. Cob(I)alamin adenosyltransferase, EC 2.5.1.17
   ATP + Cob(I)alamin + H+ <=> Adenosylcobalamin + Inorganic triphosphate  (cytosol)
   Genes: WP_024831664.1 or WP_024832140.1

49. Cobinamide adenyltransferase
   ATP + Cobinamide + H2O => Adenosyl cobinamide + Phosphate + Diphosphate  (cytosol)
   Genes: WP_024832140.1

50. Cob(I)alamin adenosyltransferase, EC 2.5.1.17
   ATP + Cob(I)alamin + H2O => Adenosylcobalamin + Phosphate + Diphosphate  (cytosol)
   Genes: WP_024832140.1

51. 3,4-Dihydroxy-2-butanone-4-phosphate synthase, EC 4.1.99.12
   D-Ribulose 5-phosphate => 3,4-dihydroxy-2-butanone 4-phosphate + Formate + H+  (cytosol)
   Genes: WP_024831320.1

52. Riboflavin synthase, EC 2.5.1.78
   4-(1-D-Ribitylamino)-5-aminouracil + 3,4-dihydroxy-2-butanone 4-phosphate => 6,7-Dimethyl-8-(1-D-ribityl)lumazine + 2 H2O + Phosphate  (cytosol)
   Genes: WP_024831319.1 or (WP_024831319.1 and WP_024831321.1)

53. Riboflavin synthase, EC 2.5.1.9
   2 6,7-Dimethyl-8-(1-D-ribityl)lumazine => 4-(1-D-Ribitylamino)-5-aminouracil + Riboflavin  (cytosol)
   Genes: WP_024831321.1 or (WP_024831319.1 and WP_024831321.1)

54. Riboflavin kinase, EC 2.7.1.26
   ATP + Riboflavin => ADP + FMN + H+  (cytosol)
   Genes: WP_024833919.1

55. FMN adenylyltransferase, EC 2.7.7.2
   ATP + FMN + H+ => FAD + Diphosphate  (cytosol)
   Genes: WP_024833919.1

56. FMN reductase, EC 1.5.1.42
   FMN + H+ + NADH => Reduced FMN + NAD+  (cytosol)
   Genes: WP_024833364.1

57. 2,3-dihydroxybenzoylserine hydrolase
   2,3-dihydroxybenzoylserine + H2O => 2,3-Dihydroxybenzoate + L-Serine  (cytosol)

58. 2,3-dihydroxybenzoate adenylate synthase, EC 2.7.7.58
   2,3-Dihydroxybenzoate + ATP + H+ => (2,3-Dihydroxybenzoyl)adenylate + Diphosphate  (cytosol)

59. Enterochelin synthase
   3 (2,3-Dihydroxybenzoyl)adenylate + 3 L-seryl-AMP => 6 AMP + Enterochelin + 6 H+  (cytosol)

60. (L-seryl)adenylate synthase
   ATP + H+ + L-Serine <=> Diphosphate + L-seryl-AMP  (cytosol)
   Genes: WP_034847293.1 or WP_034847518.1

61. Erythrose 4-phosphate dehydrogenase, EC 1.2.1.72
   D-Erythrose 4-phosphate + H2O + NAD+ <=> 4-Phospho-D-erythronate + 2 H+ + NADH  (cytosol)
   Genes: WP_024832803.1 or WP_024833550.1

62. Erythronate 4-phosphate (4per) dehydrogenase, EC 1.1.1.290
   4-Phospho-D-erythronate + NAD+ <=> H+ + NADH + 2-Oxo-3-hydroxy-4-phosphobutanoate  (cytosol)

63. O-Phospho-4-hydroxy-L-threonine:2-oxoglutarate aminotransferase, EC 2.6.1.52
   L-Glutamate + 2-Oxo-3-hydroxy-4-phosphobutanoate <=> 2-Oxoglutarate + O-Phospho-4-hydroxy-L-threonine  (cytosol)
   Genes: WP_024833251.1

64. 4-Hydroxy-L-threonine synthase, EC 4.2.3.1
   H2O + O-Phospho-4-hydroxy-L-threonine => 4-Hydroxy-L-threonine + Phosphate  (cytosol)
   Genes: WP_024833678.1

65. 4-Hydroxy-L-threonine kinase, EC 2.7.1
   4-Hydroxy-L-threonine + ATP => ADP + H+ + O-Phospho-4-hydroxy-L-threonine  (cytosol)

66. Glutathione oxidoreductase, EC 1.8.1.7
   Oxidized glutathione + H+ + NADPH <=> 2 Reduced glutathione + NADP+  (cytosol)

67. GTP cyclohydrolase I, EC 3.5.4.16
   GTP + H2O => 2-Amino-4-hydroxy-6-(erythro-1,2,3-trihydroxypropyl)dihydropteridine triphosphate + Formate + H+  (cytosol)
   Genes: WP_024831669.1

68. Dihydroneopterin triphosphate pyrophosphatase, EC 3.6.1.67
   2-Amino-4-hydroxy-6-(erythro-1,2,3-trihydroxypropyl)dihydropteridine triphosphate + H2O => Dihydroneopterin monophosphate + H+ + Diphosphate  (cytosol)
   Genes: WP_024831881.1 or WP_024833184.1

69. Dihydroneopterin monophosphate dephosphorylase, EC 3.6.1.-
   Dihydroneopterin monophosphate + H2O => Dihydroneopterin + Phosphate  (cytosol)
   Genes: WP_024831881.1 or WP_024832919.1

70. Dihydroneopterin aldolase reversible, EC 4.1.2.25
   Dihydroneopterin <=> 6-hydroxymethyl dihydropterin + Glycolaldehyde  (cytosol)

71. 6-hydroxymethyl-dihydropterin pyrophosphokinase, EC 2.7.6.3
   6-hydroxymethyl dihydropterin + ATP => 6-hydroxymethyl-dihydropterin pyrophosphate + AMP + H+  (cytosol)
   Genes: WP_024831665.1

72. GTP cyclohydrolase II (25drapp), EC 3.5.4.25
   GTP + 3 H2O => 2,5-Diamino-6-(ribosylamino)-4-(3H)-pyrimidinone 5'-phosphate + Formate + 2 H+ + Diphosphate  (cytosol)
   Genes: WP_024831320.1

73. Diaminohydroxyphosphoribosylaminopryrimidine deaminase (25drapp), EC 3.5.4.26
   2,5-Diamino-6-(ribosylamino)-4-(3H)-pyrimidinone 5'-phosphate + H+ + H2O => 5-Amino-6-(5'-phosphoribosylamino)uracil + Ammonium  (cytosol)

74. 5-amino-6-(5-phosphoribosylamino)uracil reductase, EC 1.1.1.193
   5-Amino-6-(5'-phosphoribosylamino)uracil + H+ + NADPH => 5-Amino-6-(5'-phosphoribitylamino)uracil + NADP+  (cytosol)
   Genes: WP_024831322.1

75. Pyrimidine phosphatase, EC 3.1.3.-
   5-Amino-6-(5'-phosphoribitylamino)uracil + H2O => 4-(1-D-Ribitylamino)-5-aminouracil + Phosphate  (cytosol)

76. GTP diphosphokinase, EC 2.7.6.5
   ATP + GTP => AMP + Guanosine 3'-diphosphate 5'-triphosphate + H+  (cytosol)
   Genes: WP_024831249.1 or WP_024832462.1

77. Guanosine 3'-diphosphate 5'-triphosphate 3'-diphosphatase, EC 3.1.7.2
   Guanosine 3'-diphosphate 5'-triphosphate + H2O => GTP + Diphosphate  (cytosol)

78. Hydroxyethylthiazole kinase, EC 2.7.1.50
   4-Methyl-5-(2-hydroxyethyl)-thiazole + ATP => 4-Methyl-5-(2-phosphoethyl)-thiazole + ADP + H+  (cytosol)
   Genes: WP_024831306.1

79. Hydroxymethylpyrimidine kinase (ATP), EC 2.7.1.49
   4-Amino-5-hydroxymethyl-2-methylpyrimidine + ATP => 4-Amino-2-methyl-5-phosphomethylpyrimidine + ADP + H+  (cytosol)
   Genes: WP_024831308.1

80. 3-methyl-2-oxobutanoate hydroxymethyltransferase, EC 2.1.2.11
   3-Methyl-2-oxobutanoate + H2O + 5,10-Methylenetetrahydrofolate => 2-Dehydropantoate + 5,6,7,8-Tetrahydrofolate  (cytosol)
   Genes: WP_024834280.1

81. 2-dehydropantoate 2-reductase, EC 1.1.1.169
   2-Dehydropantoate + H+ + NADPH => NADP+ + (R)-Pantoate  (cytosol)
   Genes: WP_024832635.1

82. NAD diphosphatase, EC 3.6.1.9
   H2O + NAD+ => AMP + 2 H+ + NMN  (cytosol)
   Genes: WP_024831293.1 or WP_024832320.1

83. Nicotinamide-nucleotide adenylyltransferase, EC 2.7.7.18
   ATP + H+ + NMN => NAD+ + Diphosphate  (cytosol)
   Genes: WP_024831570.1 or WP_024832919.1

84. NAD kinase, EC 2.7.1.23
   ATP + NAD+ => ADP + H+ + NADP+  (cytosol)
   Genes: WP_024831193.1

85. NAD synthase (nh3), EC 6.3.1.5
   ATP + Deamino-NAD+ + Ammonium => AMP + H+ + NAD+ + Diphosphate  (cytosol)
   Genes: WP_024833452.1

86. Nicotinamidase, EC 3.5.1.19
   H2O + Nicotinamide => Nicotinate + Ammonium  (cytosol)
   Genes: WP_024832808.1 or WP_024833331.1

87. Naphthoate synthase, EC 4.1.3.36
   O-Succinylbenzoyl-CoA => CoA + 1,4-Dihydroxy-2-naphthoate  (cytosol)

88. Biotin synthase
   [2Fe-2S] iron-sulfur cluster + S-Adenosyl-L-methionine + Dethiobiotin => [2Fe-1S] desulfurated iron-sulfur cluster + Biotin + 5'-Deoxyadenosine + H+ + L-Methionine  (cytosol)

89. ISC [2Fe-2S] regeneration
   [2Fe-1S] desulfurated iron-sulfur cluster + IscS with bound sulfur + IscU scaffold protein => 4 H+ + IscS sulfur acceptor protein + IscU with bound [2Fe-2S] cluster  (cytosol)
   Genes: WP_024831225.1 and WP_024831226.1

90. ISC Cysteine desulfuration
   L-Cysteine + IscS sulfur acceptor protein => L-Alanine + IscS with bound sulfur  (cytosol)
   Genes: WP_024831226.1

91. ISC [2Fe-2S] Transfer
   4 H+ + IscU with bound [2Fe-2S] cluster => [2Fe-2S] iron-sulfur cluster + IscU scaffold protein  (cytosol)
   Genes: WP_024831225.1 and WP_024831226.1

92. Coproporphyrinogen oxidase (O2 required), EC 1.3.3.3
   Coproporphyrinogen III + 2 H+ + O2 => 2 CO2 + 2 H2O + Protoporphyrinogen IX  (cytosol)
   Genes: WP_024831246.1 or WP_024834479.1

93. Protoporphyrinogen oxidase (aerobic), EC 1.3.3.4
   1.5 O2 + Protoporphyrinogen IX => 3 H2O + Protoporphyrin  (cytosol)
   Genes: WP_024832567.1

94. Ferrochelatase, EC 4.99.1.1
   Fe2+ + Protoporphyrin => 2 H+ + Protoheme  (cytosol)

95. Oxygen Independent coproporphyrinogen-III oxidase, EC 1.3.99.22
   2 S-Adenosyl-L-methionine + Coproporphyrinogen III => 2 CO2 + 2 5'-Deoxyadenosine + 2 L-Methionine + Protoporphyrinogen IX  (cytosol)
   Genes: WP_024834479.1 or WP_081741781.1

96. Glutamate-1-semialdehyde aminotransferase, EC 5.4.3.8
   L-Glutamate 1-semialdehyde <=> 5-Amino-4-oxopentanoate  (cytosol)
   Genes: WP_024831710.1 or WP_024832146.1 or WP_081741780.1

97. Porphobilinogen synthase, EC 4.2.1.24
   2 5-Amino-4-oxopentanoate => H+ + 2 H2O + Porphobilinogen  (cytosol)
   Genes: WP_014256584.1 or WP_024831711.1

98. Hydroxymethylbilane synthase, EC 4.3.1.8
   H2O + 4 Porphobilinogen => Hydroxymethylbilane + 4 Ammonium  (cytosol)
   Genes: WP_024832148.1 or WP_081741721.1

99. Uroporphyrinogen-III synthase, EC 4.2.1.75
   Hydroxymethylbilane => H2O + Uroporphyrinogen III  (cytosol)
   Genes: WP_024832147.1

100. Uroporphyrinogen decarboxylase (uroporphyrinogen III), EC 4.1.1.37
   4 H+ + Uroporphyrinogen III => 4 CO2 + Coproporphyrinogen III  (cytosol)

101. Glutamyl-tRNA reductase, EC 1.2.1.70
   L-Glutamyl-tRNA(Glu) + H+ + NADPH => L-Glutamate 1-semialdehyde + NADP+ + TRNA (Glu)  (cytosol)
   Genes: WP_024831714.1 or WP_024832150.1

102. Glutamyl-tRNA synthetase, EC 6.1.1.24
   ATP + L-Glutamate + TRNA (Glu) => AMP + L-Glutamyl-tRNA(Glu) + Diphosphate  (cytosol)
   Genes: WP_024831464.1

Genes: WP_024833678.1, WP_024831575.1, WP_051461070.1, WP_024833699.1, WP_024834382.1, WP_024833794.1, WP_024831307.1, WP_024831322.1, WP_024833281.1, WP_024834282.1, WP_024832680.1, WP_024832426.1, WP_024831263.1, WP_024831664.1, WP_024832140.1, WP_024832716.1, WP_024831246.1, WP_024834479.1, WP_081741781.1, WP_024831320.1, WP_024831687.1, WP_024833675.1, WP_024833369.1, WP_024831667.1, WP_024831197.1, WP_024834338.1, WP_024831881.1, WP_024832919.1, WP_024833184.1, WP_034847041.1, WP_024832635.1, WP_024833907.1, WP_024831195.1, WP_024832803.1, WP_024833550.1, WP_024833919.1, WP_024833364.1, WP_024831710.1, WP_024832146.1, WP_081741780.1, WP_024831714.1, WP_024832150.1, WP_024831464.1, WP_024831669.1, WP_024831249.1, WP_024832462.1, WP_024831306.1, WP_024832148.1, WP_081741721.1, WP_024831308.1, WP_024831665.1, WP_024831225.1, WP_024831226.1, WP_024833909.1, WP_024833032.1, WP_024833030.1, WP_024834280.1, WP_024831293.1, WP_024832320.1, WP_024831193.1, WP_024833452.1, WP_024831570.1, WP_024832808.1, WP_024833331.1, WP_024832679.1, WP_024833251.1, WP_024834281.1, WP_024833270.1, WP_024831557.1, WP_024832816.1, WP_024834629.1, WP_014256584.1, WP_024831711.1, WP_024832424.1, WP_024832425.1, WP_024832567.1, WP_024834097.1, WP_081741747.1, WP_024831319.1, WP_024831321.1, WP_034847293.1, WP_034847518.1, WP_024832411.1, WP_024833356.1, WP_024833358.1, WP_024833357.1, WP_024834379.1, WP_024831305.1, WP_024833354.1, WP_024833905.1, WP_024832147.1

Subsystem: Cofactor and Prosthetic Group Biosynthesis